MapMan bin: Amino acid metabolism > biosynthesis > serine family > cysteine > O-acetylserine sulfydrylase (OASS)
Species: Actinidia chinensis
Database: MapMan bin assignment (PLAZA 5.0)
Identifier: 4.1.4.2.2
Parent bin: Amino acid metabolism > biosynthesis > serine family > cysteine

Genes assigned to this bin (2):
- Actinidia05758
- Actinidia33842
